# Amino acid metabolism > biosynthesis > aspartate family > aspartate-derived amino acids > threonine > threonine synthase

Organism: Coffea canephora
Source: MapMan bin assignment (PLAZA 5.0)

Genes assigned to this bin (2):
- Cc04_g01530
- Cc06_g11830

Identifier: 4.1.2.2.7.1
Parent bin: Amino acid metabolism > biosynthesis > aspartate family > aspartate-derived amino acids > threonine
